# Protein biosynthesis > organelle machinery > plastidial ribosome > large ribosomal subunit proteome > component psRPL29

Organism: Lonicera japonica
Source: MapMan bin assignment (PLAZA 5.0)

Genes assigned to this bin (3):
- Lj5C62T6
- Lj1P1094T14
- Lj2A546G34

Identifier: 17.7.2.1.25
Parent bin: Protein biosynthesis > organelle machinery > plastidial ribosome > large ribosomal subunit proteome
